Ubiquinone and other terpenoid-quinone biosynthesis - Buceros rhinoceros silvestris (rhinoceros hornbill)
KEGG pathway brhi00130
Organism: Buceros rhinoceros silvestris (rhinoceros hornbill) (Eukaryotes > Animals > Birds > other Telluraves)
Genes are placed on KEGG's reference pathway by orthology. The organism may not use every step.
Class: Metabolism > Metabolism of cofactors and vitamins

Ubiquinone (UQ), also called coenzyme Q, and plastoquinone (PQ) are electron carriers in oxidative phosphorylation and photosynthesis, respectively. The quinoid nucleus of ubiquinone is derived from the shikimate pathway; 4-hydroxybenzoate is directly formed from chorismate in bacteria, while it can be formed from either chorismate or tyrosine in yeast. The following biosynthesis of terpenoid moiety involves reactions of prenylation, decarboxylation, and three hydroxylations alternating with three methylations. The order of these reactions are somewhat different between bacteria and yeast. Phylloquinone (vitamin K1), menaquinone (vitamin K2), and tocopherol (vitamin E) are fat-soluble vitamins. Phylloquinone is a compound present in all photosynthetic plants serving as a cofactor for photosystem I-mediated electron transport. Menaquinone is an obligatory component of the electron-transfer pathway in bacteria.

## Ubiquinone biosynthesis, eukaryotes, 4-hydroxybenzoate + polyprenyl-PP => ubiquinone (module M00128, partly present)
(1) 4-Hydroxybenzoate + all-trans-Polyprenyl diphosphate => 4-Hydroxy-3-polyprenylbenzoate. all-trans-Polyprenyl diphosphate + 4-Hydroxybenzoate <=> 4-Hydroxy-3-polyprenylbenzoate + Diphosphate (R05000, EC 2.5.1.39). Catalysed by 4-hydroxybenzoate polyprenyltransferase: COQ2 (104498925).
(2) 4-Hydroxy-3-polyprenylbenzoate => 3,4-Dihydroxy-5-polyprenylbenzoate. 4-Hydroxy-3-polyprenylbenzoate + 2 Reduced [2Fe-2S] ferredoxin + Oxygen + 2 H+ <=> 3,4-Dihydroxy-5-polyprenylbenzoate + 2 Oxidized [2Fe-2S] ferredoxin + H2O (R08770, EC 1.14.15.45). Catalysed by 4-hydroxy-3-polyprenylbenzoate 5-hydroxylase / 2-methoxy-6-polyprenylphenol 4-hydroxylase: 104488147.
(3) 3,4-Dihydroxy-5-polyprenylbenzoate => 3-Methoxy-4-hydroxy-5-polyprenylbenzoate. 3,4-Dihydroxy-5-polyprenylbenzoate + S-Adenosyl-L-methionine <=> 3-Methoxy-4-hydroxy-5-polyprenylbenzoate + S-Adenosyl-L-homocysteine (R08771, EC 2.1.1.114). Catalysed by polyprenyldihydroxybenzoate methyltransferase / 3-demethylubiquinol 3-O-methyltransferase: COQ3 (104488323).
(4) 3-Methoxy-4-hydroxy-5-polyprenylbenzoate => 2-Polyprenyl-6-methoxyphenol. 3-Methoxy-4-hydroxy-5-polyprenylbenzoate <=> 2-Polyprenyl-6-methoxyphenol + CO2 (R08772, EC 4.1.1.130). Catalysed by 4-hydroxy-3-methoxy-5-polyprenylbenzoate decarboxylase: COQ4 (104496482).
(5) 2-Polyprenyl-6-methoxyphenol => 2-Methoxy-6-all-trans-polyprenyl-1,4-benzoquinol. 2-Polyprenyl-6-methoxyphenol + 2 Reduced [2Fe-2S] ferredoxin + Oxygen + 2 H+ <=> 2-Methoxy-6-all-trans-polyprenyl-1,4-benzoquinol + 2 Oxidized [2Fe-2S] ferredoxin + H2O (R13426, EC 1.14.15.46). Catalysed by 4-hydroxy-3-polyprenylbenzoate 5-hydroxylase / 2-methoxy-6-polyprenylphenol 4-hydroxylase: 104488147.
(6) 2-Methoxy-6-all-trans-polyprenyl-1,4-benzoquinol => 5-Methoxy-2-methyl-3-(all-trans-polyprenyl)benzene-1,4-diol. Reaction R09737. No gene is listed for this step.
(7) 5-Methoxy-2-methyl-3-(all-trans-polyprenyl)benzene-1,4-diol <=> 2-Polyprenyl-3-methyl-6-methoxy-1,4-benzoquinone. Reaction R13456. No gene is listed for this step.
(8) 2-Polyprenyl-3-methyl-6-methoxy-1,4-benzoquinone => 2-Polyprenyl-3-methyl-5-hydroxy-6-methoxy-1,4-benzoquinone. 2-Polyprenyl-3-methyl-6-methoxy-1,4-benzoquinone + NADH + Oxygen <=> 2-Polyprenyl-3-methyl-5-hydroxy-6-methoxy-1,4-benzoquinone + NAD+ + H2O (R13408, EC 1.14.13.253). Catalysed by 3-demethoxyubiquinone 3-hydroxylase (NADH): COQ7 (104488257).
(9) 2-Polyprenyl-3-methyl-5-hydroxy-6-methoxy-1,4-benzoquinone <=> Ubiquinone. 2-Polyprenyl-3-methyl-5-hydroxy-6-methoxy-1,4-benzoquinone + S-Adenosyl-L-methionine <=> Ubiquinone + S-Adenosyl-L-homocysteine (R08781, EC 2.1.1.64). Catalysed by polyprenyldihydroxybenzoate methyltransferase / 3-demethylubiquinol 3-O-methyltransferase: COQ3.

## Further reactions
* 5-Methoxy-2-methyl-3-(all-trans-polyprenyl)benzene-1,4-diol => 3-Demethylubiquinol. 5-Methoxy-2-methyl-3-(all-trans-polyprenyl)benzene-1,4-diol + Reduced acceptor + Oxygen <=> 3-Demethylubiquinol + Acceptor + H2O (R12067, EC 1.14.99.60). Catalysed by 3-demethoxyubiquinol 3-hydroxylase: COQ7.
* Vitamin K1 epoxide => Phylloquinone. Phylloquinone + Oxidized dithiothreitol + H2O <=> Vitamin K1 epoxide + Dithiothreitol (R03511, EC 1.17.4.4). Catalysed by vitamin-K-epoxide reductase (warfarin-sensitive): VKORC1L1 (104489633).
* Links 2-Polyprenyl-3-methyl-6-methoxy-1,4-benzoquinone and 2-Polyprenyl-3-methyl-5-hydroxy-6-methoxy-1,4-benzoquinone. 2-Polyprenyl-3-methyl-6-methoxy-1,4-benzoquinone + Reduced acceptor + Oxygen <=> 2-Polyprenyl-3-methyl-5-hydroxy-6-methoxy-1,4-benzoquinone + Acceptor + H2O (R08775, EC 1.14.13.-). Catalysed by 3-demethoxyubiquinol 3-hydroxylase: COQ7.
* 2,3-Epoxymenaquinone => Menaquinone. 2,3-Epoxymenaquinone + Dithiothreitol <=> Menaquinone + Oxidized dithiothreitol + H2O (R09992, EC 1.17.4.4). Catalysed by vitamin-K-epoxide reductase (warfarin-sensitive): VKORC1L1.
* L-Tyrosine => 3-(4-Hydroxyphenyl)pyruvate. L-Tyrosine + 2-Oxoglutarate <=> 3-(4-Hydroxyphenyl)pyruvate + L-Glutamate (R00734, EC 2.6.1.5). Catalysed by tyrosine aminotransferase: TAT (104490360).
* 3-(4-Hydroxyphenyl)pyruvate => Homogentisate. 3-(4-Hydroxyphenyl)pyruvate + Oxygen <=> Homogentisate + CO2 (R02521, EC 1.13.11.27). Catalysed by 4-hydroxyphenylpyruvate dioxygenase: HPD (104500112).
* 2-Hexaprenyl-3-methyl-5-hydroxy-6-methoxy-1,4-benzoquinone => Ubiquinone. 2-Hexaprenyl-3-methyl-5-hydroxy-6-methoxy-1,4-benzoquinone + S-Adenosyl-L-methionine <=> Ubiquinone-6 + S-Adenosyl-L-homocysteine (R02175, EC 2.1.1.64). Catalysed by polyprenyldihydroxybenzoate methyltransferase / 3-demethylubiquinol 3-O-methyltransferase: COQ3.
* S-Adenosyl-L-methionine + 3-Demethylubiquinone-9 <=> S-Adenosyl-L-homocysteine + Ubiquinone-9 (R07235, EC 2.1.1.64). Catalysed by polyprenyldihydroxybenzoate methyltransferase / 3-demethylubiquinol 3-O-methyltransferase: COQ3.
* 2-Polyprenyl-6-methoxyphenol + Oxygen <=> 2-Polyprenyl-6-methoxy-1,4-benzoquinone + H2O (R08773, EC 1.14.13.-). Catalysed by 4-hydroxy-3-polyprenylbenzoate 5-hydroxylase / 2-methoxy-6-polyprenylphenol 4-hydroxylase: 104488147.
